(S)-3-hydroxy-3-methylglutaryl-CoA degradation in Trichogramma brassicae

Class: Metabolic intermediate metabolism. Proteins placed by automatic annotation (unreviewed entries).

Sub-pathway: acetoacetate from (S)-3-hydroxy-3-methylglutaryl-CoA
Step 1 of 1: hydroxymethylglutaryl-CoA lyase (EC 4.1.3.4). Genes: TBRA_LOCUS102 (A0A6H5HU98)
  (3S)-3-hydroxy-3-methylglutaryl-CoA = acetoacetate + acetyl-CoA [RHEA:24404]
